# Carbohydrate metabolism > nucleotide sugar biosynthesis > UDP-D-glucose 4-epimerase

Organism: Lolium perenne
Source: MapMan bin assignment (PLAZA 5.0)

Genes assigned to this bin (4):
V3.Lp_chr1_0G19938, V3.Lp_chr5_0G11336, V3.Lp_chr5_0G17002, V3.Lp_chr7_0.1G6036

Identifier: 3.13.8
Parent bin: Carbohydrate metabolism > nucleotide sugar biosynthesis
